Phosphatidylglycerol biosynthesis in Thalassospira mesophila

Class: Phospholipid metabolism. Proteins placed by automatic annotation (unreviewed entries).

Sub-pathway: phosphatidylglycerol from CDP-diacylglycerol
Step 2 of 2: phosphatidylglycerophosphatase (EC 3.1.3.27). Genes: TMES_13085 (A0A1Y2KYV6)
  a 1,2-diacyl-sn-glycero-3-phospho-(1'-sn-glycero-3'-phosphate) + H2O = a 1,2-diacyl-sn-glycero-3-phospho-(1'-sn-glycerol) + phosphate [RHEA:33751]
